(S)-allantoin degradation in Corynebacterium bovis

Class: Nitrogen metabolism. Proteins placed by automatic annotation (unreviewed entries).

Sub-pathway: (S)-ureidoglycolate from allantoate (aminidohydrolase route)
Step 1 of 1: allantoicase (EC 3.5.3.4). Genes: alc (CXF42_03805, A0A3R8QKY7)
  allantoate + H2O = (S)-ureidoglycolate + urea [RHEA:11016]
